# Protein homeostasis > ubiquitin-proteasome system > ubiquitin-fold protein conjugation > ubiquitin conjugation (ubiquitylation) > ubiquitin-ligase E3 activities > RBR-type E3 ligase activities

Organism: Micromonas commoda
Source: MapMan bin assignment (PLAZA 5.0)

Protein homeostasis > ubiquitin-proteasome system > ubiquitin-fold protein conjugation > ubiquitin conjugation (ubiquitylation) > ubiquitin-ligase E3 activities > RBR-type E3 ligase activities > E3 ubiquitin ligase (RBR-Ariadne) (1):
MCO02G381

Protein homeostasis > ubiquitin-proteasome system > ubiquitin-fold protein conjugation > ubiquitin conjugation (ubiquitylation) > ubiquitin-ligase E3 activities > RBR-type E3 ligase activities > E3 ubiquitin ligase (ARA54) (1):
- MCO11G741

Identifier: 19.2.2.1.4.4
Parent bin: Protein homeostasis > ubiquitin-proteasome system > ubiquitin-fold protein conjugation > ubiquitin conjugation (ubiquitylation) > ubiquitin-ligase E3 activities
Child terms with annotated genes: Protein homeostasis > ubiquitin-proteasome system > ubiquitin-fold protein conjugation > ubiquitin conjugation (ubiquitylation) > ubiquitin-ligase E3 activities > RBR-type E3 ligase activities > E3 ubiquitin ligase (RBR-Ariadne) (1); Protein homeostasis > ubiquitin-proteasome system > ubiquitin-fold protein conjugation > ubiquitin conjugation (ubiquitylation) > ubiquitin-ligase E3 activities > RBR-type E3 ligase activities > E3 ubiquitin ligase (ARA54) (1)
